Lipoate biosynthesis in Phnomibacter ginsenosidimutans SB-02

Genome GCF_009740285.1 (Bacteroidota); 2 of 3 orthologous groups present.

- LipA, Lipoate synthase (COG0320; EC 2.8.1.8): GLV81_RS06695 (WP_157477954.1, 312 aa)
- LipB, Lipoate-protein ligase B (COG0321; EC 2.3.1.181): GLV81_RS11330 (WP_157478964.1, 238 aa)
Not found in this genome: LplA (COG0095)
